EMBL GEMs Bacillus korlensis NBRC 107688, a genome-scale metabolic model of Bacillus korlensis NBRC 107688: subsystems with one or two reactions
The model file names no subsystems; reactions are grouped by the subsystem or pathway that their identifiers have in BiGG, VMH, KEGG or MetaCyc, so a group may be only a fragment of its pathway.

Ubiquinone and other terpenoid-quinone biosynthesis
- 2-Oxoglutarate + H+ + Isochorismate => 2-Succinyl-6-hydroxy-2,4-cyclohexadiene-1-carboxylate + CO2 + Pyruvate in the cytosol. 2 succinyl 6 hydroxy 2 4 cyclohexadiene 1 carboxylate synthase (EC 2.2.1.9, 2.5.1.64, 4.1.1.71), encoded by WP_066057613.1.

Benzoate degradation
- CoA + 3-Oxoadipyl-CoA => Acetyl-CoA + Succinyl-CoA in the cytosol. 3-oxoadipyl-CoA thiolase (EC 2.3.1.174), encoded by WP_066051054.1 or WP_066051531.1 or WP_066053734.1.

Tyrosine metabolism
- H2O + NAD+ + 2-Hydroxy-5-carboxymethylmuconate-Semialdehyde => 2 H+ + NADH + 5-Carboxymethyl-2-hydroxymuconate in the cytosol. 4 carboxy 2 hydroxymuconate 6 semialdehyde dehydrogenase (EC 1.2.1.60), no gene assigned.
- 2-Hydroxyhepta-2-4-dienedioate <=> 2-Oxohept-3-ene-1,7-dioate in the cytosol. 2-hydroxyhepta-2,4-diene-1,7-dioate isomerase, encoded by WP_066056529.1.

Aromatic Compounds Degradation, B Ketoadipate pathway
- 4-Hydroxybenzoate + H+ + NADPH + O2 => H2O + NADP+ + 3,4-Dihydroxybenzoate in the cytosol. 4 hydroxybenzoate NADPHoxygen oxidoreductase  3 hydroxylating (EC 1.14.13.33), encoded by WP_066053831.1.

Vitamins & Cofactor Biosynthesis
- Acyl carrier protein + H2O => Apoprotein + H+ + Pantetheine 4'-phosphate in the cytosol. [acyl-carrier-protein] phosphodiesterase (EC 3.1.4.14), encoded by WP_066052042.1 or WP_066056746.1.

Propanoate metabolism
- ATP + CoA + Propionate (n-C3:0) => AMP + Propanoyl-CoA + Diphosphate in the cytosol. Acetyl-CoA synthase (propionate) (EC 6.2.1.17), encoded by WP_066057371.1.
- ATP + Bicarbonate + Propanoyl-CoA => ADP + H+ + (S)-Methylmalonyl-CoA + Phosphate in the cytosol. Propionyl-CoA carboxylase (EC 6.4.1.3), encoded by WP_066047251.1 or WP_066052943.1.

Alternate Carbon, Butanediol Metabolism
- CoA + NAD+ + R Acetoin => Acetaldehyde + Acetyl-CoA + H+ + NADH in the cytosol. Acetoin dehydrogenase, encoded by (WP_066057378.1 and WP_066057383.1 and WP_066057391.1) or (WP_066053737.1 and WP_066053740.1 and WP_066053743.1 and WP_066053746.1).

Pyruvate Met
- Acetyl phosphate + H2O => Acetate + H+ + Phosphate in the cytosol. Acylphosphatase (2) (EC 3.6.1.7), encoded by WP_066052648.1.

Nucleotides
- DAMP + DATP <=> 2 DADP in the cytosol. Adenylate kinase (d form), encoded by WP_066058507.1.
- ATP + H+ + Sulfate => Adenosine 5'-phosphosulfate + Diphosphate in the cytosol. Sulfate adenylyltransferase (EC 2.7.7.4), encoded by WP_066058576.1.

Purine metabolism (De novo)
- 5-amino-1-(5-phospho-D-ribosyl)imidazole + ATP + CO2 + H2O => 5-amino-1-(5-phospho-D-ribosyl)imidazole-4-carboxylate + ADP + 2 H+ + Phosphate in the cytosol. Phosphoribosylaminoimidazole carboxylase  ATP dependent, encoded by WP_066057855.1 and WP_066057888.1.

Stickland Reaction
- 2-Oxoglutarate + D-Alanine <=> D-Glutamate + Pyruvate in the cytosol. D-alanine transaminase (EC 2.6.1.21), encoded by WP_066057473.1.

Redox Metabolism
- Hydrogen peroxide + Methanol => Formaldehyde + 2 H2O in the cytosol. Peroxidase (multiple substrates) (EC 1.11.1.7), encoded by WP_066052151.1.
- Formaldehyde + H2O + NAD+ => Formate + 2 H+ + NADH in the cytosol. Aldehyde dehydrogenase  formaldehyde  NAD (EC 1.2.1.46), encoded by WP_066048234.1 or WP_066048439.1 or WP_066050752.1.

Phenylalanine, tyrosine and tryptophan biosynthesis
- Chorismate + Ammonium => Anthranilate + H+ + H2O + Pyruvate in the cytosol. Anthranilate synthase 2 (EC 4.1.3.27), encoded by WP_066047992.1 and WP_066047995.1.

beta-Alanine metabolism
- Beta-Alanine + Pyruvate <=> L-Alanine + Malonate semialdehyde in the cytosol. B alanine pyruvate aminotransferase (EC 2.6.1.18), no gene assigned.

ATP-driven transport
- ATP [cytosol] + H2O [cytosol] + L-Arginine [extracellular space] => ADP [cytosol] + L-Arginine [cytosol] + H+ [cytosol] + Phosphate [cytosol]. L-arginine transport via ABC system (EC 3.6.3.21), encoded by WP_066051855.1 and WP_066051858.1 and WP_066051864.1.
- ATP [cytosol] + H2O [cytosol] + Raffinose [extracellular space] => ADP [cytosol] + H+ [cytosol] + Phosphate [cytosol] + Raffinose [cytosol]. Raffinose transport via ABC system (import), no gene assigned.

Glycine, serine and threonine metabolism
- Betaine aldehyde + H2O + NAD+ => Glycine betaine + 2 H+ + NADH in the cytosol. Betaine-aldehyde dehydrogenase (EC 1.2.1.8), encoded by WP_066059601.1.
- Glycine + H+ + Lipoylprotein => CO2 + S Aminomethyldihydrolipoylprotein in the cytosol. Glycine-cleavage complex (EC 1.4.4.2), encoded by WP_066047093.1 and WP_066047096.1.

Alternate Carbon and Nitrogen source, Amines and Polyamines Metabolism
- Betaine aldehyde + H2O + NADP+ => Glycine betaine + 2 H+ + NADPH in the cytosol. Betaine-aldehyde dehydrogenase (EC 1.2.1.8), encoded by WP_066059601.1.
- H2O + Choline sulfate => Choline + H+ + Sulfate in the cytosol. CHOLINE-SULFATASE-RXN (EC 3.1.6.6), encoded by WP_066056706.1.

Other Amino Acid Metabolism
- Choline + NAD+ => Betaine aldehyde + H+ + NADH in the cytosol. Choline dehydrogenase (EC 1.1.1.1), encoded by WP_066049483.1 or WP_066052310.1.
- D-Alanine + H2O + O2 => Hydrogen peroxide + Ammonium + Pyruvate in the cytosol. D amino acid oxidase (EC 1.4.3.3), encoded by WP_066051269.1.

Secondary transporters
- 2-Dehydro-3-deoxy-D-gluconate [extracellular space] + H+ [extracellular space] <=> 2-Dehydro-3-deoxy-D-gluconate [cytosol] + H+ [cytosol]. 2-dehydro-3-deoxy-D-gluconate transport via proton symport, reversible, encoded by WP_066054451.1.
- H+ [extracellular space] + D-Sorbitol [extracellular space] => H+ [cytosol] + D-Sorbitol [cytosol]. D sorbitol transport in via proton symport, encoded by WP_066051004.1.

Folate biosynthesis
- Dihydroneopterin => Glycolaldehyde + 2 Amino 4 hydroxy 6 hydroxymethyl 7 8 dihydropteridine in the cytosol. Dihydroneopterin aldolase, encoded by WP_066059182.1.
- 4-Aminobenzoate + 2 Amino 4 hydroxy 6 hydroxymethyl 7 8 dihydropteridine => Dihydropteroate + H2O in the cytosol. Dihydropteroate synthase, encoded by WP_084362172.1.

Riboflavin metabolism
- GTP + 3 H2O => Formate + 2 H+ + Diphosphate + 2 5 Diamino 6 hydroxy 4 5 phosphoribosylamino pyrimidine in the cytosol. GTP cyclohydrolase II, encoded by WP_066048401.1 or WP_066057011.1 or WP_084362126.1.
- H+ + H2O + 2 5 Diamino 6 hydroxy 4 5 phosphoribosylamino pyrimidine => 5-Amino-6-(5'-phosphoribosylamino)uracil + Ammonium in the cytosol. Diaminohydroxyphosphoribosylaminopyrimidine deaminase, encoded by WP_066048403.1.

Methane metabolism
- Formate + NAD+ => CO2 + NADH in the cytosol. Formate dehydrogenase (EC 1.2.1.2), encoded by (WP_066048252.1 and WP_066054398.1) or (WP_066054395.1 and WP_066054398.1) or (WP_066054398.1 and WP_066059781.1).

Wood Ljungadhl Pathway
- CO2 + H+ + Ferredoxin (reduced form 4:2) => Formate + Ferredoxin (oxidized form 4:2) in the cytosol. Formate Dehydrogenase(Ferredoxin dependent), encoded by WP_066048257.1 or WP_066054395.1.

Respiratory chain
- NADP+ + Reduced ferredoxin <=> H+ + NADPH + Oxidized ferredoxin in the cytosol. FRDO (EC 1.18.1.2), no gene assigned.

One carbon pool by folate
- 5,6,7,8-Tetrahydrofolate + S Aminomethyldihydrolipoylprotein => 5,10-Methylenetetrahydrofolate + Ammonium + Dihydrolipolprotein in the cytosol. Glycine cleavage complex (EC 2.1.2.10), encoded by WP_066049415.1.

Putative Transporters
- D-Glucarate [extracellular space] + H+ [extracellular space] <=> D-Glucarate [cytosol] + H+ [cytosol]. D-glucarate transport via proton symport, reversible, encoded by WP_066052160.1.

Glucan Metabolism
- 3 H2O + Beta-1,3/1,4-glucan (Barley, n=4, Glc beta1->3,4 Glc) => 4 D-Glucose in the cytosol. Glucan hydrolysis by beta-1,4- and beta-1,3 glucosidase, encoded by WP_066056751.1 or WP_084362128.1.
- 5 H2O + Beta-1,3/1,4-glucan (Barley, n=6, Glc beta1->3,4 Glc) => 6 D-Glucose in the cytosol. Glucan hydrolysis by beta-1,4- and beta-1,3 glucosidase, encoded by WP_066056751.1 or WP_084362128.1.

Glyoxylate and dicarboxylate metabolism
- Glycine + H2O + O2 => Glyoxylate + Hydrogen peroxide + Ammonium in the cytosol. Glycine oxidase (EC 1.4.3.19, 1.4.3.3), encoded by WP_066051269.1.
- Glyoxylate + H2O + NAD+ => 2 H+ + NADH + Oxalate in the cytosol. Glyoxylate oxidase, encoded by WP_066048234.1 or WP_066048439.1.

Calvin cycle/Pentose phosphate pathway
- (R)-S-Lactoylglutathione <=> Reduced glutathione + Methylglyoxal in the cytosol. Glyoxalase I; Ni-dependent (EC 4.4.1.5), no gene assigned.

Nitrite metabolism
- 2 H+ + NADH + Hydroxylamine => H2O + NAD+ + Ammonium in the cytosol. Hydroxylamine reductase (EC 1.7.99.1), encoded by WP_066050927.1.

Terpenoid backbone biosynthesis
- Hydroxymethylglutaryl CoA => Acetoacetate + Acetyl-CoA in the cytosol. Hydroxymethylglutaryl-CoA lyase (EC 4.1.3.4), encoded by WP_066047367.1 or WP_066047848.1.

Fatty acid synthesis
- Acetyl-CoA + 22 H+ + 8 Malonyl-CoA + 15 NADPH => 8 CO2 + 9 CoA + 7 H2O + 15 NADP+ + Octadecenoate (n-C18:1) in the cytosol. B-ketoacyl synthetase (n-C18:1), encoded by WP_066051699.1 and WP_066053163.1 and WP_066053166.1 and WP_066054800.1 and WP_066056388.1 and WP_066057956.1.
- Acetyl-CoA + 19 H+ + 7 Malonyl-CoA + 13 NADPH => 7 CO2 + 8 CoA + 6 H2O + Hexadecenoate (n-C16:1) + 13 NADP+ in the cytosol. B-ketoacyl synthetase (n-C16:1), encoded by WP_066051699.1 and WP_066053163.1 and WP_066053166.1 and WP_066054800.1 and WP_066056388.1 and WP_066057956.1.

Fatty acid elongation
- Acetyl-CoA + 20 H+ + 7 Malonyl-CoA + 14 NADPH => 7 CO2 + 8 CoA + 6 H2O + Hexadecanoate (n-C16:0) + 14 NADP+ in the cytosol. B-ketoacyl synthetase (palmitate, n-C16:0) (EC 2.3.1.85), encoded by WP_066051699.1 and WP_066053163.1 and WP_066053166.1 and WP_066054800.1 and WP_066056388.1 and WP_066057956.1.

Channel-type facilitator
- Potassium [cytosol] + H+ [extracellular space] => H+ [cytosol] + Potassium [extracellular space]. Potassium transport out via proton antiport, encoded by WP_066056044.1 or WP_066056052.1 or WP_066056053.1 or WP_066056056.1 or WP_066056057.1 or WP_066056340.1.

Laminarine Metabolism
- H2O + Laminaribiose => 2 D-Glucose in the cytosol. Laminaribiase, encoded by WP_066056751.1 or WP_084362128.1.

Inositol phosphate metabolism
- D-Glucose 6-phosphate => 1D-myo-Inositol 1-phosphate in the cytosol. Myo Inositol 1 phosphate synthase (EC 5.5.1.4), no gene assigned.

1 2 Propanediol Catabolism
- CoA + NAD+ + Propanal <=> H+ + NADH + Propanoyl-CoA in the cytosol. Methylmalonate-semialdehyde dehydrogenase (propanol) (EC 1.2.1.87), encoded by WP_066048491.1 or WP_084362095.1.

Inositol Metabolism
- CoA + Malonate semialdehyde + NAD+ => Acetyl-CoA + CO2 + NADH in the cytosol. Methylmalonate-semialdehyde dehydrogenase (malonic semialdehyde) (EC 1.2.1.27), encoded by WP_066048491.1.

Nicotinate and nicotinamide metabolism
- H+ + Nicotinate + 5-Phospho-alpha-D-ribose 1-diphosphate => Nicotinate D-ribonucleotide + Diphosphate in the cytosol. NAPRTase (EC 2.4.2.11), encoded by WP_066048212.1.

Other
- H+ + Ammonia <=> Ammonium in the cytosol. Ammomnium proton dissociation, spontaneous (no gene).

Biomass and maintenance functions
- ATP + H2O => ADP + H+ + Phosphate in the cytosol. Nucleoside-triphosphatase (ATP) (EC 3.6.4.9), encoded by WP_066049835.1 or WP_066053124.1 or WP_066059200.1.
- ATP + H2O => ADP + H+ + Phosphate in the cytosol. ATP maintenance requirement (EC 3.6.1.15, 3.6.1.3, 3.6.1.5), spontaneous (no gene).

Nitrate Reduction Pathway
- 5 H+ + Nitrite + 2 Ferredoxin (reduced form 4:2) => H2O + 2 Ferredoxin (oxidized form 4:2) + Hydroxylamine in the cytosol. Nitrite Reductase (hydroxylamine forming), no gene assigned.

TCA cycle
- 2-Oxoglutarate + CoA + H+ + Oxidized ferredoxin => CO2 + Succinyl-CoA + Reduced ferredoxin in the cytosol. 2-oxoglutarate synthase (rev) (EC 1.2.7.3), encoded by WP_066058414.1 and WP_066058418.1.
- ATP + Bicarbonate + Pyruvate => ADP + H+ + Oxaloacetate + Phosphate in the cytosol. Pyruvate carboxylase (EC 6.4.1.1), encoded by WP_066052824.1 or WP_066052937.1 or WP_066052940.1.

Respiration
- ATP + Diphosphate => ADP + Inorganic triphosphate in the cytosol. Polyphosphate kinase, encoded by WP_066058078.1 or WP_084361927.1.

Starch metabolism
- 399 H2O + Pullulan (n=1200 repeat units, alpha-1,4 and alph-1,6 bounds) => 400 Maltotriose in the extracellular space. Pullulane hydrolysis by alpha-1,6 pullulanase and ?, encoded by WP_084362145.1.

Vitamin B6 metabolism
- O2 + Pyridoxine => Hydrogen peroxide + Pyridoxal in the cytosol. Pyridoxine oxidase (EC 1.4.3.5), no gene assigned.

Raffinose Metabolism
- H2O + Raffinose => D-Fructose + Melibiose in the cytosol. Raffinose hydrolyzing enzyme (EC 3.2.1.26), encoded by WP_066051190.1 or WP_066051689.1 or WP_066059837.1.

Alternate Carbon source
- H2O + Raffinose => D-Fructose + Melibiose in the periplasm. Raffinose hydrolase (EC 3.2.1.26), encoded by WP_066059837.1.

Pentose and glucuronate interconversions
- ATP + D-Ribulose => ADP + H+ + D-Ribulose 5-phosphate in the cytosol. RBK Dr (EC 2.7.1.16, 2.7.1.47), encoded by WP_066054347.1.

PEP-dependent transporter
- Phosphoenolpyruvate [cytosol] + D-Sorbitol [extracellular space] => Pyruvate [cytosol] + D-Sorbitol 6-phosphate [cytosol]. D-sorbitol transport via PEP:Pyr PTS, no gene assigned.

Glycogen and sucrose metabolism
- D-Fructose 6-phosphate + UDPglucose => H+ + Sucrose 6-phosphate + UDP in the cytosol. Sucrose phosphate synthase (EC 2.4.1.14), encoded by WP_066057103.1.

Alanine, aspartate and glutamate metabolism
- Pyruvate + L-Serine <=> L-Alanine + Hydroxypyruvate in the cytosol. Serine-pyruvate aminotransferase (EC 2.6.1.51), no gene assigned.

Oxidoreduction of electron transfer metabolites
- H+ + NADPH + Succinyl-CoA <=> CoA + NADP+ + Succinic semialdehyde in the cytosol. Succinyl-coA reductase (NADPH) (EC 1.2.1.76), encoded by WP_066059667.1.

SUCC transport
- ATP [cytosol] + H2O [cytosol] + Succinate [extracellular space] => ADP [cytosol] + H+ [cytosol] + Phosphate [cytosol] + Succinate [cytosol]. Succinate transport via ABC system, encoded by WP_066047840.1.

Lipopolysaccharide biosynthesis
- DTDP-L-rhamnose + NADP+ <=> DTDP-4-dehydro-6-deoxy-L-mannose + H+ + NADPH in the cytosol. DTDP-4-dehydrorhamnose reductase (EC 1.1.1.133), encoded by WP_066055823.1.

Cofactor and Prosthetic Group Metabolism
- Hydrogen peroxide + Reduced thioredoxin => 2 H2O + Oxidized thioredoxin in the cytosol. Hydrogen peroxide reductase (thioredoxin) (EC 1.11.1.16), encoded by (WP_066048753.1 and WP_066060059.1) or (WP_066059427.1 and WP_066059876.1).

Tryptophan metabolism
- 2-Oxoglutarate + L-Tryptophan <=> L-Glutamate + Indolepyruvate in the cytosol. Tryptophan transaminase (EC 2.6.1.27), encoded by WP_066047341.1 or WP_066056365.1 or WP_066057245.1.

Aminosugar metabolism
- H2O + UDP-N-acetyl-D-glucosamine => N-Acetyl-D-mannosamine + H+ + UDP in the cytosol. UDP-N-acetyl-D-glucosamine 2-epimerase (Hydrolysis) (EC 5.1.3.7), encoded by WP_066055714.1 or WP_066055895.1.

UREA CYCLE
- 2 H+ + H2O + Urea => CO2 + 2 Ammonium in the cytosol. Urease (EC 3.5.1.5), encoded by WP_066052405.1 and WP_066052408.1 and WP_066052411.1 and WP_066052414.1 and WP_066052417.1 and WP_066052420.1 and WP_066052424.1.